Organism: Niallia endozanthoxylica. Proteins placed by automatic annotation (unreviewed entries).

Sub-pathway: S-adenosylmethioninamine from S-adenosyl-L-methionine
Step 1 of 1: adenosylmethionine decarboxylase (EC 4.1.1.50). Genes: speD (F4V44_16710, A0A5J5HQ66)
  S-adenosyl-L-methionine + H(+) = S-adenosyl 3-(methylsulfanyl)propylamine + CO2 [RHEA:15981]

Pathway: S-adenosylmethioninamine biosynthesis (amine and polyamine biosynthesis) in Niallia endozanthoxylica.
